One subsystem of EMBL GEMs Segniliparus rotundus DSM 44985, a genome-scale metabolic model of Segniliparus rotundus DSM 44985: 11 reactions.
The model file names no subsystems; reactions are grouped by the subsystem or pathway that their identifiers have in BiGG, VMH, KEGG or MetaCyc, so a group may be only a fragment of its pathway.

reaction | equation | compartment | EC | gene rule | PMID
3OXOADPt LPAREN ex RPAREN | 3-Oxoadipate [extracellular space] <=> 3-Oxoadipate [periplasm] | several | - | - | -
4-hydroxybenzaldehyde transport via diffusion (extracellular to periplasm) | 4-Hydroxybenzaldehyde [extracellular space] <=> 4-Hydroxybenzaldehyde [periplasm] | several | - | - | -
Benzaldehyde transport via diffusion (Extra-organism to periplasm) | Benzaldehyde [periplasm] <=> Benzaldehyde [extracellular space] | several | - | - | -
Benzoate transport via diffusion (extracellular to periplasm) | Benzoate [extracellular space] <=> Benzoate [periplasm] | several | - | - | -
Fatty acid (dodecanoate) transport via facilitated irreversible diffusion (extracellular to periplasm) | Dodecanoate (n-C12:0) [extracellular space] => Dodecanoate (n-C12:0) [periplasm] | several | - | - | -
Hexadecenoate transport via facilitated irreversible diffusion (extracellular to periplasm) | Hexadecenoate (n-C16:1) [extracellular space] => Hexadecenoate (n-C16:1) [periplasm] | several | - | - | -
Octadecanoate transport via facilitated irreversible diffusion (extracellular to periplasm) | Octadecanoate (n-C18:0) [extracellular space] => Octadecanoate (n-C18:0) [periplasm] | several | - | - | -
Protoheme transport irreversible out via diffusion (periplasm to extracellular) | Protoheme [periplasm] => Protoheme [extracellular space] | several | - | - | -
Salmochelin S4 Fe III transport via ton system extracellular | H+ [periplasm] + Salmochelin-S4-Fe-III [extracellular space] => H+ [cytosol] + Salmochelin-S4-Fe-III [periplasm] | several | - | - | -
Tetradecanoate transport via facilitated irreversible diffusion (extracellular to periplasm) | Tetradecanoate (n-C14:0) [extracellular space] => Tetradecanoate (n-C14:0) [periplasm] | several | - | - | -
Tetradecenoate transport via facilitated irreversible diffusion (extracellular to periplasm) | Tetradecenoate (n-C14:1) [extracellular space] => Tetradecenoate (n-C14:1) [periplasm] | several | - | - | -

Subsystem: Transport, Outer Membrane